EMBL GEMs Roseiflexus castenholzii DSM 13941: Murein Biosynthesis
Organism: Roseiflexus castenholzii DSM 13941
7 reactions and 4 genes.
The model file names no subsystems; reactions are grouped by the subsystem or pathway that their identifiers have in BiGG, VMH, KEGG or MetaCyc, so a group may be only a fragment of its pathway.

reaction | equation | compartment | EC | gene rule | PMID
N-Acetylneuraminate pyruvate-lyase | N-Acetyl-D-mannosamine + H2O + Phosphoenolpyruvate → N-Acetylneuraminate + Phosphate | cytosol | 2.5.1.56 | WP_012119322.1 | -
Murein D,D-carboxypeptidase (murein5p4p) (periplasm) | H2O + Two linked disacharide pentapeptide and tetrapeptide murein units (uncrosslinked, middle of chain) → D-Alanine + Two linked disacharide tetrapeptide murein units (uncrosslinked, middle of chain) | periplasm | 3.4.16.4 | - | -
Murein D,D-carboxypeptidase (murein5p3p) (periplasm) | H2O + Two linked disacharide pentapeptide and tripeptide murein units (uncrosslinked, middle of chain) → D-Alanine + Two linked disacharide tetrapeptide and tripeptide murein units (uncrosslinked, middle of chain) | periplasm | 3.4.16.4 | - | -
Murein polymerizing transglycosylase | 2 Undecaprenyl-diphospho-N-acetylmuramoyl-(N-acetylglucosamine)-L-ala-D-glu-meso-2,6-diaminopimeloyl-D-ala-D-ala [cytosol] → 2 H+ [cytosol] + 2 Undecaprenyl diphosphate [cytosol] + Two linked disacharide pentapeptide murein units (uncrosslinked, middle of chain) [periplasm] | several | - | WP_012119630.1 or WP_012122295.1 | -
Murein crosslinking transpeptidase 1A:(A2pm->D-ala) (periplasm) | Two linked disacharide pentapeptide murein units (uncrosslinked, middle of chain) → D-Alanine + Two disacharide linked murein units, pentapeptide crosslinked tetrapeptide (A2pm->D-ala) (middle of chain) | periplasm | - | WP_012120193.1 | -
Murein crosslinking transpeptidase 1B:(A2pm->A2pm) (periplasm) | Two linked disacharide pentapeptide murein units (uncrosslinked, middle of chain) → D-Alanyl-D-alanine + Two disacharide linked murein units, pentapeptide corsslinked tripeptide (A2pm->A2pm) (middle of chain) | periplasm | - | WP_012120193.1 | -
Murein L,D-carboxypeptidase (murein5px3p) (periplasm) | H2O + Two disacharide linked murein units, pentapeptide corsslinked tripeptide (A2pm->A2pm) (middle of chain) → D-Alanyl-D-alanine + Two disacharide linked murein units, tripeptide crosslinked tripeptide (A2pm->A2pm) (middle of chain) | periplasm | 3.4.17.13 | - | -